EMBL GEMs Oleiagrimonas soli 3 5X: Threonine and Lysine Metabolism
Organism: Oleiagrimonas soli 3 5X
12 reactions and 11 genes.
The model file names no subsystems; reactions are grouped by the subsystem or pathway that their identifiers have in BiGG, VMH, KEGG or MetaCyc, so a group may be only a fragment of its pathway.

reaction | equation | compartment | EC | gene rule | PMID
Aspartate kinase | L-Aspartate + ATP ⇌ 4-Phospho-L-aspartate + ADP | cytosol | 2.7.2.4 | WP_043099674.1 or WP_043103812.1 | -
Aspartate-semialdehyde dehydrogenase | L-Aspartate 4-semialdehyde + NADP+ + Phosphate ⇌ 4-Phospho-L-aspartate + H+ + NADPH | cytosol | 1.2.1.11 | WP_043101611.1 | -
L-allo-threonine dehydrogenase | L-Allo-threonine + NADP+ ⇌ L-2-Amino-3-oxobutanoate + H+ + NADPH | cytosol | 1.1.1.381 | WP_043098798.1 | -
Homoserine dehydrogenase (NADPH) | L-Homoserine + NADP+ ⇌ L-Aspartate 4-semialdehyde + H+ + NADPH | cytosol | 1.1.1.3 | WP_043099674.1 | -
Dihydrodipicolinate synthase | L-Aspartate 4-semialdehyde + Pyruvate → 2,3-Dihydrodipicolinate + H+ + 2 H2O | cytosol | - | WP_043103280.1 | -
Dihydrodipicolinate reductase (NADPH) | 2,3-Dihydrodipicolinate + H+ + NADPH → NADP+ + 2,3,4,5-Tetrahydrodipicolinate | cytosol | 1.3.1.26 | WP_043100984.1 | -
Tetrahydrodipicolinate succinylase | H2O + Succinyl-CoA + 2,3,4,5-Tetrahydrodipicolinate → CoA + N-Succinyl-2-L-amino-6-oxoheptanedioate | cytosol | 2.3.1.117 | WP_043100112.1 | -
Succinyldiaminopimelate transaminase | 2-Oxoglutarate + N-Succinyl-LL-2,6-diaminoheptanedioate ⇌ L-Glutamate + N-Succinyl-2-L-amino-6-oxoheptanedioate | cytosol | 2.6.1.17 | WP_043104074.1 | -
Succinyl-diaminopimelate desuccinylase | H2O + N-Succinyl-LL-2,6-diaminoheptanedioate → LL-2,6-Diaminoheptanedioate + Succinate | cytosol | 3.5.1.18 | WP_043100119.1 | -
Diaminopimelate epimerase | LL-2,6-Diaminoheptanedioate ⇌ Meso-2,6-Diaminoheptanedioate | cytosol | 5.1.1.7 | WP_043098925.1 | -
Diaminopimelate decarboxylase | Meso-2,6-Diaminoheptanedioate + H+ → CO2 + L-Lysine | cytosol | 4.1.1.20 | WP_043103812.1 | -
Threonine synthase | H2O + O-Phospho-L-homoserine → Phosphate + L-Threonine | cytosol | 4.2.3.1 | WP_043104412.1 | -